Solute transport > carrier-mediated transport > MFS superfamily
Schrenkiella parvula, MapMan bin assignment (PLAZA 5.0)

Identifier: 24.2.2
Parent bin: Solute transport > carrier-mediated transport
Child terms with annotated genes: Solute transport > carrier-mediated transport > MFS superfamily > SP family (49); Solute transport > carrier-mediated transport > MFS superfamily > nitrate transporter (NRT2) (7); Solute transport > carrier-mediated transport > MFS superfamily > N-acetylglucosamine transporter (NGT) (1); Solute transport > carrier-mediated transport > MFS superfamily > organic anion transporter (OATP) (3); Solute transport > carrier-mediated transport > MFS superfamily > iron-regulated metal cation transporter (FPN) (3); Solute transport > carrier-mediated transport > MFS superfamily > ATP:ADP antiporter (NTT) (2); Solute transport > carrier-mediated transport > MFS superfamily > molybdate anion transporter (MOT2) (4); Solute transport > carrier-mediated transport > MFS superfamily > anion transporter (Fabaceae-N70) (18); Solute transport > carrier-mediated transport > MFS superfamily > solute transporter (UNE2) (4); Solute transport > carrier-mediated transport > MFS superfamily > DHA-1 family (9); Solute transport > carrier-mediated transport > MFS superfamily > OCT family (6); Solute transport > carrier-mediated transport > MFS superfamily > sugar transporter (SUT/SUC) (6); Solute transport > carrier-mediated transport > MFS superfamily > small solute transporter (BT1) (8); Solute transport > carrier-mediated transport > MFS superfamily > phosphate transporter (PHT1) (6); Solute transport > carrier-mediated transport > MFS superfamily > phosphate transporter (PHT4) (6); Solute transport > carrier-mediated transport > MFS superfamily > organic phosphate/glycerol-3-phosphate permease (G3P) (6); Solute transport > carrier-mediated transport > MFS superfamily > anion transporter (NRT1/PTR) (51)

Solute transport > carrier-mediated transport > MFS superfamily > SP family (49):
Sp1g06080 Sp1g07540 Sp1g07550 Sp1g09930 Sp1g17340 Sp1g18540 Sp1g26040 Sp1g29740 Sp1g37150 Sp2g20560 Sp2g20570 Sp2g21470 Sp2g21500 Sp2g23880 Sp2g24720 Sp3g02130 Sp3g03970 Sp3g03980 Sp3g04000 Sp3g04010 Sp3g04260 Sp3g04890 Sp3g16920 Sp3g17950 Sp3g17960
Sp3g29380 Sp3g31930 Sp3g32710 Sp4g25430 Sp5g10750 Sp5g22240 Sp5g30340 Sp5g30380 Sp5g32380 Sp5g35940 Sp6g01930 Sp6g04180 Sp6g04193 Sp6g20750 Sp6g25530 Sp6g27130 Sp6g27990 Sp7g15030 Sp7g19600 Sp7g33100 Sp7g34330 SpUn0002_0300 SpUn0002_0310 SpUn0575_0010

Solute transport > carrier-mediated transport > MFS superfamily > nitrate transporter (NRT2) (7):
- Sp1g11510
- Sp5g16190
- Sp5g16200
- Sp6g22350
- Sp6g22360
- Sp6g29460
- SpUn1576_0010

Solute transport > carrier-mediated transport > MFS superfamily > N-acetylglucosamine transporter (NGT) (1):
Sp1g16050

Solute transport > carrier-mediated transport > MFS superfamily > organic anion transporter (OATP) (3):
Sp2g28780, Sp2g27580, Sp4g01720

Solute transport > carrier-mediated transport > MFS superfamily > iron-regulated metal cation transporter (FPN) (3):
Sp2g21170, Sp4g20780, Sp6g39180

Solute transport > carrier-mediated transport > MFS superfamily > ATP:ADP antiporter (NTT) (2):
Sp1g13860, Sp5g35510

Solute transport > carrier-mediated transport > MFS superfamily > molybdate anion transporter (MOT2) (4):
- Sp2g00060
- Sp4g02120
- Sp5g12760
- Sp7g25690

Solute transport > carrier-mediated transport > MFS superfamily > anion transporter (Fabaceae-N70) (18):
Sp4g12870 Sp7g18070 SpUn0018_0130 Sp1g27270 SpUn0049_0090 Sp5g35260 Sp2g10180 Sp3g00420 Sp4g10930 Sp6g29890 Sp7g32710 Sp3g30090 Sp4g21540 Sp1g16900 Sp4g16620 Sp4g16610 Sp5g29890 Sp6g12700

Solute transport > carrier-mediated transport > MFS superfamily > solute transporter (UNE2) (4):
Sp3g32090, Sp7g34450, Sp6g33210, Sp3g32080

Solute transport > carrier-mediated transport > MFS superfamily > DHA-1 family (9):
Sp2g01570, Sp3g30240, Sp3g30270, Sp5g17450, Sp6g05640, Sp6g30270, Sp6g30280, Sp7g08470, Sp7g21080

Solute transport > carrier-mediated transport > MFS superfamily > OCT family (6):
- Sp3g18700
- Sp5g34420
- Sp1g14540
- Sp5g28190
- Sp5g34460
- Sp3g11200

Solute transport > carrier-mediated transport > MFS superfamily > sugar transporter (SUT/SUC) (6):
Sp6g36710 Sp1g20220 Sp1g08620 Sp5g26960 Sp2g13940 Sp6g07980

Solute transport > carrier-mediated transport > MFS superfamily > small solute transporter (BT1) (8):
Sp1g03410, Sp2g22470, Sp4g14460, Sp4g15590, Sp5g31250, Sp5g34770, Sp6g16830, Sp6g32640

Solute transport > carrier-mediated transport > MFS superfamily > phosphate transporter (PHT1) (6):
Sp1g18560, Sp5g07750, SpUn1160_0010, Sp2g08180, Sp4g21310, Sp5g31590

Solute transport > carrier-mediated transport > MFS superfamily > phosphate transporter (PHT4) (6):
- Sp2g09210
- Sp4g12370
- Sp4g20380
- Sp5g14740
- Sp6g00450
- Sp6g24040

Solute transport > carrier-mediated transport > MFS superfamily > organic phosphate/glycerol-3-phosphate permease (G3P) (6):
Sp1g26450, Sp1g26460, Sp3g30460, Sp5g14460, Sp7g16610, Sp7g23240

Solute transport > carrier-mediated transport > MFS superfamily > anion transporter (NRT1/PTR) (51):
- Sp5g15840
- Sp7g19810
- Sp2g04800
- Sp1g20060
- Sp4g20420
- Sp1g21750
- Sp1g22620
- Sp1g10790
- Sp2g25900
- Sp5g08440
- Sp5g08250
- Sp7g19790
- Sp5g24960
- Sp2g25860
- Sp6g40540
- Sp5g24970
- Sp5g27205
- Sp3g22910
- Sp1g28450
- Sp1g38740
- Sp5g07970
- Sp5g14010
- Sp3g00720
- Sp2g20190
- Sp3g14550
- Sp5g27210
- Sp6g30620
- Sp4g22800
- Sp1g20075
- Sp5g15810
- Sp5g27200
- Sp5g27220
- Sp1g21700
- Sp1g16860
- Sp1g12960
- Sp1g20070
- Sp4g20210
- Sp2g10900
- Sp1g28900
- Sp5g23660
- Sp2g13450
- Sp6g24750
- Sp2g13440
- Sp7g19800
- Sp6g29110
- Sp5g16160
- Sp3g19680
- Sp5g24980
- Sp2g04280
- Sp2g10907
- Sp4g09040
